Organism: Pisolithus microcarpus 441. Proteins placed by automatic annotation (unreviewed entries).

Sub-pathway: CO(2) and NH(3) from urea (urease route)
Step 1 of 1: urease (EC 3.5.1.5). Genes: PISMIDRAFT_678563 (A0A0C9ZWP9)
  urea + 2 H2O + H(+) = hydrogencarbonate + 2 NH4(+) [RHEA:20557]

Pathway: urea degradation (nitrogen metabolism) in Pisolithus microcarpus 441.
